L-histidine degradation into L-glutamate in Streptomyces lydicamycinicus

Class: Amino-acid degradation. Proteins placed by automatic annotation (unreviewed entries).

Sub-pathway: N-formimidoyl-L-glutamate from L-histidine
Step 1 of 3: histidine ammonia-lyase (EC 4.3.1.3). Genes: hutH (TPA0598_01_04000, A0A0P4QZQ5)
  L-histidine = trans-urocanate + NH4(+) [RHEA:21232]
Step 2 of 3: urocanate hydratase (EC 4.2.1.49). Genes: hutU (TPA0598_05_05020, A0A0P4R8R6)
  4-imidazolone-5-propanoate = trans-urocanate + H2O [RHEA:13101]
Step 3 of 3: imidazolonepropionase (EC 3.5.2.7). Genes: hutI (TPA0598_05_05050, A0A0P4R8S6)
  4-imidazolone-5-propanoate + H2O = N-formimidoyl-L-glutamate [RHEA:23660]
